aerobic respiration II (cytochrome c) (yeast) in Pleurocladia lacustris
Subsystem of phaeogem Pleurocladia lacustris, a genome-scale metabolic model of Pleurocladia lacustris. It holds 4 reactions and 37 genes.

1. 1.10.2.2-RXN
   a ubiquinol [cytosol] + 2 an oxidized c-type cytochrome [extracellular] → 2 H+ [extracellular] + a ubiquinone [cytosol] + 2 a reduced c-type cytochrome [extracellular]
   Genes: (P_lacustris_contig1599_3854_1 and P_lacustris_contig1599_3855_1) or (P_lacustris_contig190_5271_1) or (P_lacustris_contig1256_1851_1) or (P_lacustris_contig1599_3854_1) or (P_lacustris_contig731_13944_1) or (P_lacustris_contig41_10130_1) or (P_lacustris_contig1417_2906_1)

2. cytochrome-c oxidase (CYTOCHROME-C-OXIDASE-RXN)
   8 H+ [cytosol] + dioxygen [cytosol] + 4 a reduced c-type cytochrome [extracellular] → 4 H+ [extracellular] + 2 H2O [cytosol] + 4 an oxidized c-type cytochrome [extracellular]
   Genes: (P_lacustris_contig57_12163_1) or (P_lacustris_contig856_15062_1) or (P_lacustris_contig1571_3750_1) or (P_lacustris_contig1256_1850_1) or (P_lacustris_contig1256_1849_1) or (P_lacustris_contig854_15051_1) or (P_lacustris_contig1159_1218_1)

3. NADH dehydrogenase (ubiquinone) (RXN0-5330)
   a ubiquinone + NADH + H+ → a ubiquinol + NAD+  (cytosol)
   Genes: (P_lacustris_contig921_15654_1) or (P_lacustris_contig703_13660_1) or (P_lacustris_contig587_12358_1) or (P_lacustris_contig1092_762_1) or (P_lacustris_contig88_15273_1) or (P_lacustris_contig180_4881_1) or (P_lacustris_contig541_11841_1) or (P_lacustris_contig769_14279_1) or (P_lacustris_contig173_4568_1) or (P_lacustris_contig112_973_1) or (P_lacustris_contig1_24_1) or (P_lacustris_contig143_3002_1) or (P_lacustris_contig1305_2206_1) or (P_lacustris_contig509_11441_1) or (P_lacustris_contig211_6188_1) or (P_lacustris_contig66_13196_1) or (P_lacustris_contig1256_1852_1) or (P_lacustris_contig25_7498_1) or (P_lacustris_contig1358_2530_1)

4. succinate dehydrogenase (ubiquinone) (SUCCINATE-DEHYDROGENASE-UBIQUINONE-RXN)
   a ubiquinone + succinate → a ubiquinol + fumarate  (cytosol)
   Genes: (P_lacustris_contig885_15327_1) or (P_lacustris_contig98_16116_1) or (P_lacustris_contig17_4415_1) or (P_lacustris_contig670_13314_1)

Genes: P_lacustris_contig1599_3854_1, P_lacustris_contig1599_3855_1, P_lacustris_contig190_5271_1, P_lacustris_contig1256_1851_1, P_lacustris_contig731_13944_1, P_lacustris_contig41_10130_1, P_lacustris_contig1417_2906_1, P_lacustris_contig57_12163_1, P_lacustris_contig856_15062_1, P_lacustris_contig1571_3750_1, P_lacustris_contig1256_1850_1, P_lacustris_contig1256_1849_1, P_lacustris_contig854_15051_1, P_lacustris_contig1159_1218_1, P_lacustris_contig921_15654_1, P_lacustris_contig703_13660_1, P_lacustris_contig587_12358_1, P_lacustris_contig1092_762_1, P_lacustris_contig88_15273_1, P_lacustris_contig180_4881_1, P_lacustris_contig541_11841_1, P_lacustris_contig769_14279_1, P_lacustris_contig173_4568_1, P_lacustris_contig112_973_1, P_lacustris_contig1_24_1, P_lacustris_contig143_3002_1, P_lacustris_contig1305_2206_1, P_lacustris_contig509_11441_1, P_lacustris_contig211_6188_1, P_lacustris_contig66_13196_1, P_lacustris_contig1256_1852_1, P_lacustris_contig25_7498_1, P_lacustris_contig1358_2530_1, P_lacustris_contig885_15327_1, P_lacustris_contig98_16116_1, P_lacustris_contig17_4415_1, P_lacustris_contig670_13314_1